Organism: Commensalibacter intestini. Proteins placed by automatic annotation (unreviewed entries).

Sub-pathway: alpha-ribazole from 5,6-dimethylbenzimidazole
Step 1 of 2: nicotinate-nucleotide--dimethylbenzimidazole phosphoribosyltransferase (EC 2.4.2.21). Genes: HK18_00310 (A0A251ZTI5)
  5,6-dimethylbenzimidazole + nicotinate beta-D-ribonucleotide = alpha-ribazole 5'-phosphate + nicotinate + H(+) [RHEA:11196]

Pathway: alpha-ribazole biosynthesis (nucleoside biosynthesis) in Commensalibacter intestini.
